Bacillus sp. HSf4

Carbohydrate-active enzymes of this genome, by CAZy family (locus or protein name [GenBank protein]).
Taxonomy ID: 3035514
Lineage: cellular organisms; Bacteria; Bacillati; Bacillota; Bacilli; Caryophanales; Bacillaceae; Bacillus; unclassified Bacillus (in: firmicutes)
Glycoside Hydrolases (GH) in 67 proteins; GlycosylTransferases (GT) in 49 proteins; Polysaccharide Lyases (PL) in 8 proteins; Carbohydrate Esterases (CE) in 15 proteins; Auxiliary Activitys (AA) in 1 proteins; Carbohydrate-Binding Modules (CBM) in 29 proteins

GH1
  P3X63_02190 [WFA05683.1]
  P3X63_21725 [WFA05149.1]
  P3X63_13185 [WFA03628.1]
  P3X63_21805 [WFA05163.1]
GH3
  P3X63_07030 [WFA07377.1]
  P3X63_07035 [WFA06529.1]
  P3X63_01015 [WFA05483.1]
  P3X63_07015 [WFA06526.1]
GH3+CBM92+CBM6
  P3X63_18680 [WFA04600.1]
GH4
  P3X63_01930 [WFA05640.1]
  P3X63_04615 (GlvA) [WFA06099.1]
  P3X63_06220 [WFA06379.1]
  P3X63_21160 [WFA05045.1]
GH5
  P3X63_09435 [WFA06969.1]
GH5+CBM3
  P3X63_10655 [WFA07436.1]
GH8
  P3X63_06730 [WFA06474.1]
GH9+CBM3
  P3X63_09425 [WFA07414.1]
GH11
  P3X63_03200 (XynA) [WFA05854.1]
GH12
  P3X63_17185 [WFA04320.1]
GH13
  P3X63_03670 (AmyS) [WFA07338.1]
  P3X63_04320 (TreC) [WFA07346.1]
  P3X63_03710 [WFA07339.1]
  P3X63_17180 [WFA04319.1]
GH16
  P3X63_02655 [WFA05768.1]
GH18
  P3X63_19440 [WFA04732.1]
GH18+CBM5
  P3X63_01945 [WFA07309.1]
GH23
  P3X63_06785 [WFA06485.1]
  P3X63_11265 [WFA07447.1]
GH26
  P3X63_03985 [WFA07344.1]
GH28
  P3X63_18510 [WFA04570.1]
GH30
  P3X63_18850 [WFA07557.1]
GH31
  P3X63_10795 [WFA07208.1]
  P3X63_18675 (YicI) [WFA04599.1]
GH32
  P3X63_20855 [WFA04990.1]
  P3X63_03530 [WFA05903.1]
  P3X63_19205 [WFA04696.1]
  P3X63_21585 [WFA05123.1]
GH32+CBM66
  P3X63_14720 [WFA03891.1]
GH33
  P3X63_18455 [WFA04559.1]
GH42
  P3X63_02540 [WFA07322.1]
  P3X63_22150 [WFA05225.1]
GH43
  P3X63_21840 [WFA05170.1]
  P3X63_07010 [WFA07376.1]
  P3X63_15745 [WFA07524.1]
GH43+CBM6
  P3X63_18855 [WFA04633.1]
GH43+CBM91
  P3X63_04655 [WFA07350.1]
  P3X63_04650 [WFA06106.1]
  P3X63_14705 (XynB) [WFA03889.1]
GH48
  P3X63_09430 [WFA06968.1]
GH51
  P3X63_15705 [WFA04072.1]
GH65
  P3X63_03705 [WFA05935.1]
GH68
  P3X63_19200 [WFA04695.1]
  P3X63_03525 [WFA05902.1]
GH73
  P3X63_05935 [WFA06327.1]
  P3X63_19900 [WFA04814.1]
GH105
  P3X63_16390 [WFA04194.1]
  P3X63_07450 [WFA06602.1]
GH126
  P3X63_21900 [WFA05182.1]
GH171
  P3X63_01010 [WFA05482.1]
GHnc
  P3X63_05925 [WFA06325.1]
  P3X63_07145 [WFA06548.1]
  P3X63_07290 [WFA06573.1]
GT1
  P3X63_18790 [WFA04621.1]
  P3X63_02945 [WFA05818.1]
  P3X63_09900 [WFA07054.1]
GT2
  P3X63_19890 [WFA04812.1]
  P3X63_21670 [WFA07599.1]
  P3X63_19140 [WFA04683.1]
  P3X63_07050 [WFA06532.1]
  P3X63_11030 [WFA07251.1]
  P3X63_19750 [WFA04788.1]
  P3X63_21915 [WFA05185.1]
  P3X63_04355 [WFA06051.1]
  P3X63_04750 [WFA06124.1]
  P3X63_21435 [WFA05096.1]
  P3X63_19815 [WFA04798.1]
  P3X63_20835 [WFA04986.1]
  P3X63_04370 [WFA06054.1]
  P3X63_19895 [WFA04813.1]
  P3X63_19130 [WFA04681.1]
  P3X63_19155 [WFA04686.1]
GT4
  P3X63_19825 [WFA04800.1]
  P3X63_13720 [WFA03724.1]
  P3X63_19160 [WFA04687.1]
  P3X63_11285 [WFA03291.1]
  P3X63_19150 [WFA04685.1]
  P3X63_19870 [WFA04808.1]
  P3X63_19775 [WFA07571.1]
  P3X63_19820 [WFA04799.1]
  P3X63_16585 [WFA04232.1]
  P3X63_19745 [WFA04787.1]
  P3X63_04365 [WFA06053.1]
  P3X63_10875 [WFA07222.1]
  P3X63_12270 (BshA) [WFA03461.1]
GT4+GT2
  P3X63_04350 [WFA06050.1]
GT5
  P3X63_16755 (GlgA) [WFA04263.1]
GT8
  P3X63_21040 [WFA05024.1]
GT26
  P3X63_19860 [WFA07573.1]
GT28
  P3X63_08730 (MurG) [WFA06838.1]
  P3X63_17115 [WFA04306.1]
  P3X63_12000 [WFA03413.1]
GT35
  P3X63_16750 [WFA04262.1]
GT51
  P3X63_12200 [WFA03448.1]
  P3X63_06005 [WFA06340.1]
  P3X63_20670 [WFA04957.1]
GT119
  P3X63_20905 [WFA04999.1]
  P3X63_20900 [WFA04998.1]
  P3X63_08545 [WFA06805.1]
  P3X63_08725 (SpovE) [WFA06837.1]
GT122
  P3X63_19145 [WFA04684.1]
PL1
  P3X63_07600 [WFA07391.1]
  P3X63_21325 [WFA05077.1]
  P3X63_15840 [WFA07526.1]
PL3
  P3X63_03565 [WFA05908.1]
PL9
  P3X63_10705 [WFA07193.1]
PL11
  P3X63_07475 [WFA06607.1]
  P3X63_07485 [WFA07387.1]
PL26
  P3X63_07505 [WFA06610.1]
CE4
  P3X63_04490 (PdaA) [WFA06075.1]
  P3X63_00955 (PdaB) [WFA05477.1]
  P3X63_05475 [WFA06241.1]
  P3X63_09495 [WFA07415.1]
  P3X63_03665 [WFA05928.1]
  P3X63_12605 [WFA03524.1]
CE7
  P3X63_02155 [WFA05677.1]
CE8
  P3X63_18425 [WFA04553.1]
CE9
  P3X63_22560 (NagA) [WFA05295.1]
CE12
  P3X63_07495 [WFA06609.1]
  P3X63_07460 [WFA06604.1]
  P3X63_21250 [WFA05063.1]
  P3X63_07480 [WFA06608.1]
CE14
  P3X63_12275 (Bshb1) [WFA07469.1]
CEnc
  P3X63_14475 [WFA03853.1]
AA10
  P3X63_02915 [WFA05813.1]
CBM34+GH13
  P3X63_03680 [WFA05930.1]
CBM48+GH13
  P3X63_16770 (GlgB) [WFA07539.1]
CBM50
  P3X63_12550 [WFA03514.1]
  P3X63_15220 (SafA) [WFA03979.1]
  P3X63_15370 [WFA04008.1]
  P3X63_07295 [WFA06574.1]
  P3X63_08145 [WFA06726.1]
CBM50+CBM50
  P3X63_05320 [WFA06211.1]
  P3X63_07140 [WFA06547.1]
  P3X63_12585 [WFA03521.1]
  P3X63_11315 [WFA03297.1]
CBM50+CBM50+CBM50+CBM50
  P3X63_11655 [WFA03353.1]
  P3X63_01335 [WFA05536.1]
CBM50+CBM50+GH18
  P3X63_00130 [WFA05345.1]
  P3X63_09920 [WFA07057.1]
CBM61
  P3X63_22135 (fragment) [WFA05224.1]
CBM63
  P3X63_11690 [WFA03360.1]
CBM68+CBM48+GH13
  P3X63_16270 (PulA) [WFA04171.1]